# Riboflavin metabolism - Blautia liquoris
KEGG pathway bliq00740
Organism: Blautia liquoris (Prokaryotes > Bacteria > Clostridia > Blautia)
The steps and any description are KEGG's general ones. This genome's genes are matched to them by orthology.
Only part of this genome's gene assignments is listed here.
Class: Metabolism > Metabolism of cofactors and vitamins

Reactions:
- Riboflavin => FMN. ATP + Riboflavin <=> ADP + FMN (R00549, EC 2.7.1.26). Catalysed by riboflavin kinase / FMN adenylyltransferase: INP51_09715.
- FMN => FAD. ATP + FMN <=> Diphosphate + FAD (R00161, EC 2.7.7.2). Catalysed by riboflavin kinase / FMN adenylyltransferase: INP51_09715.
